2838947.3 (emmamglass/ProbioticsAndWomensHealth): fatty acid beta-oxidation II (peroxisome)
Organism: Enterobacter quasimori
3 reactions and 2 genes.
The model file names no subsystems; reactions are grouped by the subsystem or pathway that their identifiers have in BiGG, VMH, KEGG or MetaCyc, so a group may be only a fragment of its pathway.
Identifiers like rop:ROP_26640 are KEGG genes, often of other species, which seem to stand in for this genome's matching genes.

1. Acyl-Coa Oxidase, EC 1.3.3.6
   O2 + Myristoyl-CoA -> H2O2 + (2E)-Tetradecenoyl-CoA  (cytosol)
   Genes: rop:ROP_26640 or eau:DI57_14285

2. Acyl-Coa Oxidase, EC 1.3.3.6
   O2 + Palmitoyl-CoA -> H2O2 + (2E)-Hexadecenoyl-CoA  (cytosol)
   Genes: rop:ROP_26640 or eau:DI57_14285

3. Acyl-Coa Oxidase, EC 1.3.3.6
   O2 + Hexanoyl-CoA -> H2O2 + (2E)-Hexenoyl-CoA  (cytosol)
   Genes: rop:ROP_26640 or eau:DI57_14285